Pyruvate fermentation in Spirochaeta isovalerica

Class: Fermentation. Proteins placed by automatic annotation (unreviewed entries).

Sub-pathway: formate from pyruvate
Step 1 of 1: formate C-acetyltransferase (EC 2.3.1.54). Genes: HNR50_003126 (A0A841RCQ1)
  formate + acetyl-CoA = pyruvate + CoA [RHEA:11844]
